9-lipoxygenase and 9-hydroperoxide lyase pathway

Organism: Zea mays NC350
Source: MaizeGDB_E2P2_NC350 E2P2 pathway table (computationally predicted pathway/genome database)

Reaction steps:
1. α-linolenate + dioxygen => 9(S)-HPOTE (EC 1.13.11; RXN-8497)
   no enzyme is linked to this step in the database
2. 9(S)-HPOTE => (3Z,6Z)-nonadienal + 9-oxo-nonanoate (EC 4.2.1.M17; RXN-8503)
   no enzyme is linked to this step in the database
3. linoleate + dioxygen => (9S)-HPODE (EC 1.13.11.58; RXN-8495)
   enzyme: linoleate 9S-lipoxygenase, encoded by Zm00036ab055840, Zm00036ab055850, Zm00036ab069900, Zm00036ab138080, Zm00036ab149140, Zm00036ab149170, Zm00036ab222320
4. (9S)-HPODE => (3Z)-nonenal + 9-oxo-nonanoate (EC 4.2.1.M17; RXN-8502)
   no enzyme is linked to this step in the database

Genes (7): Zm00036ab055840, Zm00036ab055850, Zm00036ab069900, Zm00036ab138080, Zm00036ab149140, Zm00036ab149170, Zm00036ab222320

Identifier: PWY-5408
Synonyms: 9-lipoxygenase and 9-hydroperoxide lyase pathway
Pathway class: Fatty Acid Derivative Biosynthesis
Expected taxonomic range: Viridiplantae
Evidence in the reference record: experimental
References: PMID 16116284, 11828481, 12221977

Summary (from the reference record of this pathway):
Lipoxygenases (LOX) are ubiquitous enzymes in eukaryotes. Depending on the positional specificities, they are further classified as 9-LOX and 13-LOX, converting poly unsaturated fatty acids to 9-hydroperoxides and 13-hydroperoxides, respectively. In plants, most reported LOXs are 13-LOXs, which is important in the biosynthesis of plant hormone jasmonic acid. The hydroperoxide intermediates can be converted to aldehydes and oxoacids by hydroperoxide lyases (HPL). HPLs are divided into two groups, 9-HPL and 13-HPL, depending on their substrate preferences, either being 9-hydroperoxides, or 13-hydroperoxides. The aldehydes produced by 9-HPL are known as defense compounds, as well as special flavors. For example, (2E)-nonenal gives the cardboard flavor of aged beer, and the off-flavor of aged milled rice. 9-HPL activity has only been reported from a few plant species including rice and cucumber.
